Organism: Cupriavidus pauculus. Proteins placed by automatic annotation (unreviewed entries).

Sub-pathway: glycolate from 2-phosphoglycolate
Step 1 of 1: phosphoglycolate phosphatase (EC 3.1.3.18). Genes: gph (CYJ10_05795, A0A2N5CG90), gph (EHF44_07460, A0A3G8GYQ5), gph (FOB72_16795, A0A5P2H7S5)
  2-phosphoglycolate + H2O = glycolate + phosphate [RHEA:14369]

Pathway: glycolate biosynthesis (organic acid metabolism) in Cupriavidus pauculus.
